Cell cycle organisation > DNA replication > elongation > DNA-tracking platform
Dioscorea dumetorum, MapMan bin assignment (PLAZA 5.0)

Identifier: 13.2.3.4
Parent bin: Cell cycle organisation > DNA replication > elongation
Child terms with annotated genes: Cell cycle organisation > DNA replication > elongation > DNA-tracking platform > sliding clamp protein (PCNA) (2); Cell cycle organisation > DNA replication > elongation > DNA-tracking platform > PCNA sliding clamp loader complex (8)

Cell cycle organisation > DNA replication > elongation > DNA-tracking platform > sliding clamp protein (PCNA) (2):
DDU407G0166, DDU256G0492

Cell cycle organisation > DNA replication > elongation > DNA-tracking platform > PCNA sliding clamp loader complex (8):
- DDU274G0217
- DDU440G0129
- DDU509G0311
- DDU640G0018
- DDU705G0014
- DDU707G0030
- DDU866G0003
- DDU879G0423
